# Self Mutilation

Organism: Mus musculus
Source: Rat Genome Database disease ontology annotations
Evidence codes: ISO sequence orthology

The act of injuring one's own body to the extent of cutting off or permanently destroying a limb or other essential part of a body.

Genes annotated directly (6):
- Herc2 (HECT and RLD domain containing E3 ubiquitin protein ligase 2): ISO from ClinVar PMID:25741868
- Ntrk1 (neurotrophic tyrosine kinase, receptor, type 1): ISO from ClinVar PMID:10982191
- Blm (Bloom syndrome, RecQ like helicase): ISO from ClinVar PMID:25741868
- Zmynd11 (zinc finger, MYND domain containing 11): ISO from ClinVar PMID:25741868
- Ep300 (E1A binding protein p300): ISO from ClinVar PMID:25741868
- Asxl3 (ASXL transcriptional regulator 3): ISO from ClinVar PMID:25741868

Identifier: DOID:9008879
Parent terms: is a Wounds and Injuries
